Pathway: C5-Branched dibasic acid metabolism - Sinorhizobium terangae
KEGG pathway steg00660
Organism: Sinorhizobium terangae (Prokaryotes > Bacteria > Alphaproteobacteria > Sinorhizobium)
Projected from a reference pathway through KEGG orthologs, so not all of it need apply to this organism.
Class: Metabolism > Carbohydrate metabolism

Isoleucine biosynthesis, pyruvate => 2-oxobutanoate (module M00535, partly present):
1. Pyruvate => (R)-2-Methylmalate. Reaction R07399. No gene is listed for this step.
2. (R)-2-Methylmalate <=> 2-Methylmaleate. (R)-2-Methylmalate <=> 2-Methylmaleate + H2O (R03896, EC 4.2.1.35). Catalysed by 3-isopropylmalate/(R)-2-methylmalate dehydratase large subunit: leuC (QA637_16020); 3-isopropylmalate/(R)-2-methylmalate dehydratase small subunit: leuD (QA637_15940).
3. 2-Methylmaleate <=> D-erythro-3-Methylmalate. 2-Methylmaleate + H2O <=> D-erythro-3-Methylmalate (R03898, EC 4.2.1.35). Catalysed by 3-isopropylmalate/(R)-2-methylmalate dehydratase large subunit: leuC; 3-isopropylmalate/(R)-2-methylmalate dehydratase small subunit: leuD.
4. D-erythro-3-Methylmalate <=> 2-Oxobutanoate. 2-Oxobutanoate + CO2 + NADH + H+ <=> D-erythro-3-Methylmalate + NAD+ (R00994, EC 1.1.1.85). Catalysed by 3-isopropylmalate dehydrogenase: leuB (QA637_16550).

Further reactions:
- Pyruvate => Parapyruvate. Parapyruvate <=> 2 Pyruvate (R00008, EC 4.1.3.17). Catalysed by 4-hydroxy-4-methyl-2-oxoglutarate aldolase: QA637_25700.
- Pyruvate => (S)-2-Acetolactate. (S)-2-Acetolactate + CO2 <=> 2 Pyruvate (R00226, EC 2.2.1.6). Catalysed by acetolactate synthase I/II/III large subunit: QA637_00965, QA637_10595, QA637_11080, QA637_21990; acetolactate synthase I/III small subunit: ilvN (QA637_10590).
- Propanoyl-CoA + Glyoxylate <=> L-erythro-3-Methylmalyl-CoA (R00934, EC 4.1.3.24). Catalysed by malyl-CoA/(S)-citramalyl-CoA lyase: QA637_13125.
- Itaconate <=> Itaconyl-CoA. ATP + Itaconate + CoA <=> ADP + Orthophosphate + Itaconyl-CoA (R02404, EC 6.2.1.5). Catalysed by succinyl-CoA synthetase alpha subunit: sucD (QA637_15535); succinyl-CoA synthetase beta subunit: sucC (QA637_15540).
- (3S)-Citramalyl-CoA <=> Pyruvate. (3S)-Citramalyl-CoA <=> Acetyl-CoA + Pyruvate (R00237, EC 4.1.3.25). Catalysed by malyl-CoA/(S)-citramalyl-CoA lyase: QA637_13125.
